CAV3: predicted functional interactions
Reactome functional interaction network. Organism: Homo sapiens.

CAV3 has a predicted functional interaction (classifier score) with CAV1 (0.94), DAG1 (0.91), PFKM (0.91).